A KEGG organism pathway
Organism: Methanolobus zinderi (Prokaryotes > Archaea > Methanobacteriota > Methanolobus)
Derived from the reference map by orthology, which does not show that the pathway is active here.
Only part of this genome's gene assignments is listed here.

Reaction sequence 1 (genes listed for only part of it)
(1) Tetrahydrofolate <=> 5,10-Methylenetetrahydrofolate. 5,10-Methylenetetrahydrofolate + Glycine + H2O <=> Tetrahydrofolate + L-Serine (R00945, EC 2.1.2.1). Catalysed by glycine hydroxymethyltransferase: HWN40_12995.
(2) 5,10-Methylenetetrahydrofolate <=> 5,10-Methenyltetrahydrofolate. 5,10-Methylenetetrahydrofolate + NADP+ <=> 5,10-Methenyltetrahydrofolate + NADPH (R01220, EC 1.5.1.5). Catalysed by methylenetetrahydrofolate dehydrogenase (NADP+) / methenyltetrahydrofolate cyclohydrolase: HWN40_13000.
(3) 5,10-Methenyltetrahydrofolate <=> 10-Formyltetrahydrofolate. 5,10-Methenyltetrahydrofolate + H2O <=> 10-Formyltetrahydrofolate + H+ (R01655, EC 3.5.4.9). Catalysed by methylenetetrahydrofolate dehydrogenase (NADP+) / methenyltetrahydrofolate cyclohydrolase: HWN40_13000.
(4) 10-Formyltetrahydrofolate <=> Tetrahydrofolate. Reaction R00943.

Further reactions
- L-Methionine => S-Adenosyl-L-methionine. Orthophosphate + Diphosphate + S-Adenosyl-L-methionine <=> ATP + L-Methionine + H2O (R00177, EC 2.5.1.6). Catalysed by S-adenosylmethionine synthetase: HWN40_02215, HWN40_12715.
- 5-Methyltetrahydrofolate <=> Tetrahydrofolate. 5-Methyltetrahydrofolate + L-Homocysteine <=> Tetrahydrofolate + L-Methionine (R00946, EC 2.1.1.13). Catalysed by 5-methyltetrahydrofolate--homocysteine methyltransferase: HWN40_10150.
- 5,10-Methylenetetrahydrofolate <=> Dihydrofolate. dUMP + 5,10-Methylenetetrahydrofolate <=> Dihydrofolate + dTMP (R02101, EC 2.1.1.45). Catalysed by thymidylate synthase: HWN40_08575.
- 5,10-Methylenetetrahydrofolate => 5-Methyltetrahydrofolate. 5-Methyltetrahydrofolate + NAD+ <=> 5,10-Methylenetetrahydrofolate + NADH + H+ (R07168, EC 1.5.1.54). Catalysed by methylenetetrahydrofolate reductase (NADH): HWN40_13045.
- 5,10-Methenyltetrahydrofolate => Tetrahydrofolate. 5'-Phosphoribosylglycinamide + 5,10-Methenyltetrahydrofolate + H2O <=> 5'-Phosphoribosyl-N-formylglycinamide + Tetrahydrofolate (R04326, EC 2.1.2.2). Catalysed by phosphoribosylglycinamide formyltransferase 1: HWN40_12990.
- 10-Formyltetrahydrofolate <=> Tetrahydrofolate. 10-Formyltetrahydrofolate + 5'-Phosphoribosylglycinamide <=> Tetrahydrofolate + 5'-Phosphoribosyl-N-formylglycinamide (R04325, EC 2.1.2.2). Catalysed by phosphoribosylglycinamide formyltransferase 1: HWN40_12990.
- 10-Formyltetrahydrofolate <=> Tetrahydrofolate. 10-Formyltetrahydrofolate + 1-(5'-Phosphoribosyl)-5-amino-4-imidazolecarboxamide <=> Tetrahydrofolate + 1-(5'-Phosphoribosyl)-5-formamido-4-imidazolecarboxamide (R04560, EC 2.1.2.3). Catalysed by phosphoribosylaminoimidazolecarboxamide formyltransferase / IMP cyclohydrolase: purH (HWN40_00665).

This pathway is One carbon pool by folate - Methanolobus zinderi.
KEGG pathway mzi00670
Class: Metabolism > Metabolism of cofactors and vitamins
